Organism: Adlercreutzia mucosicola. Proteins placed by automatic annotation (unreviewed entries).

Sub-pathway: L-leucine from 3-methyl-2-oxobutanoate
Step 1 of 4: 2-isopropylmalate synthase (EC 2.3.3.13). Genes: leuA (GKZ27_04540, A0A6N8JNW3)
  3-methyl-2-oxobutanoate + acetyl-CoA + H2O = (2S)-2-isopropylmalate + CoA + H(+) [RHEA:21524]
Step 2 of 4: 3-isopropylmalate dehydratase (EC 4.2.1.33). Genes: leuC (GKZ27_03585, A0A6N8JKZ4), leuD (GKZ27_03590, A0A6N8JNC2)
  (2R,3S)-3-isopropylmalate = (2S)-2-isopropylmalate [RHEA:32287]
Step 3 of 4: 3-isopropylmalate dehydrogenase (EC 1.1.1.85). Genes: leuB (GKZ27_03595, A0A6N8JKX1)
  (2R,3S)-3-isopropylmalate + NAD(+) = 4-methyl-2-oxopentanoate + CO2 + NADH [RHEA:32271]

Pathway: L-leucine biosynthesis (amino-acid biosynthesis) in Adlercreutzia mucosicola.
